Regulon: LOC106330251 targets (part 2 of 3)
Species: Brassica oleracea
Database: PlantRegMap

Genes with the motif in their promoter, continued:
LOC106309792, LOC106309802, LOC106309809, LOC106309814, LOC106309823, LOC106309825, LOC106309849, LOC106309852, LOC106309856, LOC106309879, LOC106309899, LOC106309905, LOC106309920, LOC106309924, LOC106309926, LOC106309936, LOC106309939, LOC106309941, LOC106309945, LOC106309955, LOC106309972, LOC106309988, LOC106309992, LOC106310003, LOC106310024,
LOC106310040, LOC106310059, LOC106310062, LOC106310063, LOC106310064, LOC106310068, LOC106310073, LOC106310074, LOC106310075, LOC106310077, LOC106310089, LOC106310090, LOC106310100, LOC106310109, LOC106310126, LOC106310143, LOC106310145, LOC106310148, LOC106310153, LOC106310168, LOC106310169, LOC106310185, LOC106310224, LOC106310242, LOC106310247,
LOC106310278, LOC106310281, LOC106310296, LOC106310309, LOC106310342, LOC106310358, LOC106310364, LOC106310384, LOC106310430, LOC106310439, LOC106310481, LOC106310488, LOC106310491, LOC106310493, LOC106310509, LOC106310525, LOC106310538, LOC106310558, LOC106310592, LOC106310640, LOC106310641, LOC106310652, LOC106310679, LOC106310705, LOC106310731,
LOC106310767, LOC106310776, LOC106310782, LOC106310790, LOC106310794, LOC106310805, LOC106310806, LOC106310808, LOC106310838, LOC106310840, LOC106310850, LOC106310856, LOC106310857, LOC106310869, LOC106310872, LOC106310875, LOC106310916, LOC106310919, LOC106310925, LOC106310939, LOC106310969, LOC106310994, LOC106311006, LOC106311062, LOC106311085,
LOC106311163, LOC106311172, LOC106311197, LOC106311205, LOC106311217, LOC106311227, LOC106311234, LOC106311244, LOC106311246, LOC106311250, LOC106311253, LOC106311261, LOC106311266, LOC106311267, LOC106311270, LOC106311280, LOC106311286, LOC106311288, LOC106311305, LOC106311318, LOC106311322, LOC106311342, LOC106311351, LOC106311356, LOC106311364,
LOC106311378, LOC106311389, LOC106311403, LOC106311411, LOC106311412, LOC106311423, LOC106311425, LOC106311430, LOC106311454, LOC106311465, LOC106311473, LOC106311481, LOC106311485, LOC106311496, LOC106311500, LOC106311510, LOC106311518, LOC106311520, LOC106311547, LOC106311559, LOC106311561, LOC106311565, LOC106311575, LOC106311581, LOC106311587,
LOC106311589, LOC106311601, LOC106311613, LOC106311628, LOC106311654, LOC106311656, LOC106311664, LOC106311691, LOC106311696, LOC106311702, LOC106311721, LOC106311723, LOC106311724, LOC106311730, LOC106311741, LOC106311764, LOC106311768, LOC106311769, LOC106311794, LOC106311809, LOC106311817, LOC106311826, LOC106311840, LOC106311842, LOC106311844,
LOC106311868, LOC106311871, LOC106311875, LOC106311880, LOC106311906, LOC106311907, LOC106311913, LOC106311926, LOC106311932, LOC106311933, LOC106311936, LOC106311974, LOC106311992, LOC106311993, LOC106311994, LOC106312010, LOC106312030, LOC106312037, LOC106312058, LOC106312079, LOC106312083, LOC106312089, LOC106312095, LOC106312105, LOC106312110,
LOC106312118, LOC106312137, LOC106312151, LOC106312152, LOC106312155, LOC106312165, LOC106312192, LOC106312201, LOC106312203, LOC106312210, LOC106312220, LOC106312221, LOC106312233, LOC106312240, LOC106312249, LOC106312251, LOC106312256, LOC106312262, LOC106312263, LOC106312275, LOC106312284, LOC106312286, LOC106312289, LOC106312300, LOC106312301,
LOC106312325, LOC106312357, LOC106312358, LOC106312367, LOC106312372, LOC106312374, LOC106312377, LOC106312378, LOC106312393, LOC106312404, LOC106312413, LOC106312414, LOC106312423, LOC106312430, LOC106312438, LOC106312441, LOC106312453, LOC106312460, LOC106312463, LOC106312465, LOC106312474, LOC106312483, LOC106312484, LOC106312539, LOC106312543,
LOC106312563, LOC106312579, LOC106312581, LOC106312606, LOC106312610, LOC106312612, LOC106312615, LOC106312635, LOC106312636, LOC106312637, LOC106312649, LOC106312655, LOC106312656, LOC106312657, LOC106312659, LOC106312666, LOC106312686, LOC106312694, LOC106312702, LOC106312705, LOC106312717, LOC106312719, LOC106312721, LOC106312727, LOC106312743,
LOC106312745, LOC106312769, LOC106312777, LOC106312802, LOC106312809, LOC106312817, LOC106312825, LOC106312834, LOC106312849, LOC106312854, LOC106312860, LOC106312874, LOC106312888, LOC106312891, LOC106312923, LOC106312927, LOC106312943, LOC106312947, LOC106312948, LOC106312950, LOC106312951, LOC106312959, LOC106312971, LOC106313006, LOC106313008,
LOC106313022, LOC106313031, LOC106313043, LOC106313058, LOC106313064, LOC106313071, LOC106313083, LOC106313108, LOC106313114, LOC106313120, LOC106313140, LOC106313147, LOC106313162, LOC106313165, LOC106313188, LOC106313193, LOC106313196, LOC106313203, LOC106313218, LOC106313229, LOC106313251, LOC106313257, LOC106313258, LOC106313264, LOC106313267,
LOC106313297, LOC106313301, LOC106313339, LOC106313381, LOC106313392, LOC106313401, LOC106313412, LOC106313415, LOC106313420, LOC106313424, LOC106313426, LOC106313450, LOC106313456, LOC106313458, LOC106313474, LOC106313489, LOC106313512, LOC106313521, LOC106313537, LOC106313544, LOC106313547, LOC106313564, LOC106313569, LOC106313575, LOC106313591,
LOC106313597, LOC106313601, LOC106313610, LOC106313618, LOC106313626, LOC106313633, LOC106313639, LOC106313653, LOC106313664, LOC106313669, LOC106313673, LOC106313691, LOC106313697, LOC106313700, LOC106313737, LOC106313740, LOC106313742, LOC106313746, LOC106313756, LOC106313759, LOC106313798, LOC106313799, LOC106313805, LOC106313809, LOC106313842,
LOC106313866, LOC106313887, LOC106313908, LOC106313960, LOC106313962, LOC106313963, LOC106313975, LOC106314012, LOC106314026, LOC106314043, LOC106314057, LOC106314070, LOC106314073, LOC106314076, LOC106314089, LOC106314108, LOC106314111, LOC106314125, LOC106314130, LOC106314132, LOC106314163, LOC106314172, LOC106314179, LOC106314207, LOC106314226,
LOC106314247, LOC106314256, LOC106314273, LOC106314295, LOC106314314, LOC106314338, LOC106314355, LOC106314422, LOC106314431, LOC106314433, LOC106314467, LOC106314484, LOC106314506, LOC106314520, LOC106314547, LOC106314570, LOC106314588, LOC106314602, LOC106314608, LOC106314611, LOC106314621, LOC106314629, LOC106314649, LOC106314652, LOC106314672,
LOC106314711, LOC106314746, LOC106314751, LOC106314763, LOC106314764, LOC106314765, LOC106314768, LOC106314770, LOC106314779, LOC106314791, LOC106314804, LOC106314819, LOC106314835, LOC106314842, LOC106314843, LOC106314849, LOC106314863, LOC106314866, LOC106314868, LOC106314870, LOC106314875, LOC106314889, LOC106314917, LOC106314934, LOC106314937,
LOC106314960, LOC106314967, LOC106314994, LOC106315008, LOC106315056, LOC106315073, LOC106315077, LOC106315092, LOC106315115, LOC106315128, LOC106315136, LOC106315145, LOC106315163, LOC106315171, LOC106315174, LOC106315177, LOC106315194, LOC106315213, LOC106315220, LOC106315229, LOC106315238, LOC106315247, LOC106315272, LOC106315273, LOC106315277,
LOC106315284, LOC106315302, LOC106315304, LOC106315307, LOC106315335, LOC106315345, LOC106315352, LOC106315355, LOC106315373, LOC106315379, LOC106315382, LOC106315384, LOC106315398, LOC106315406, LOC106315478, LOC106315489, LOC106315495, LOC106315507, LOC106315516, LOC106315537, LOC106315547, LOC106315563, LOC106315585, LOC106315608, LOC106315610,
LOC106315612, LOC106315614, LOC106315615, LOC106315633, LOC106315644, LOC106315687, LOC106315700, LOC106315709, LOC106315713, LOC106315717, LOC106315727, LOC106315736, LOC106315743, LOC106315744, LOC106315748, LOC106315756, LOC106315762, LOC106315764, LOC106315768, LOC106315769, LOC106315803, LOC106315809, LOC106315811, LOC106315812, LOC106315813,
LOC106315817, LOC106315818, LOC106315837, LOC106315841, LOC106315843, LOC106315848, LOC106315859, LOC106315868, LOC106315869, LOC106315872, LOC106315890, LOC106315900, LOC106315918, LOC106315945, LOC106315946, LOC106315949, LOC106315952, LOC106315963, LOC106315977, LOC106316025, LOC106316033, LOC106316052, LOC106316069, LOC106316078, LOC106316090,
LOC106316092, LOC106316094, LOC106316114, LOC106316122, LOC106316129, LOC106316144, LOC106316151, LOC106316163, LOC106316180, LOC106316200, LOC106316205, LOC106316208, LOC106316221, LOC106316251, LOC106316257, LOC106316259, LOC106316272, LOC106316336, LOC106316344, LOC106316350, LOC106316351, LOC106316364, LOC106316396, LOC106316399, LOC106316424,
LOC106316427, LOC106316429, LOC106316433, LOC106316530, LOC106316536, LOC106316546, LOC106316564, LOC106316565, LOC106316571, LOC106316574, LOC106316630, LOC106316631, LOC106316637, LOC106316661, LOC106316671, LOC106316709, LOC106316714, LOC106316716, LOC106316723, LOC106316756, LOC106316810, LOC106316811, LOC106316825, LOC106316856, LOC106316876,
LOC106316887, LOC106316894, LOC106316906, LOC106316929, LOC106316933, LOC106316966, LOC106317008, LOC106317017, LOC106317054, LOC106317063, LOC106317067, LOC106317078, LOC106317125, LOC106317142, LOC106317164, LOC106317183, LOC106317210, LOC106317213, LOC106317223, LOC106317237, LOC106317238, LOC106317246, LOC106317249, LOC106317259, LOC106317277,
LOC106317284, LOC106317288, LOC106317321, LOC106317324, LOC106317325, LOC106317340, LOC106317343, LOC106317362, LOC106317371, LOC106317372, LOC106317388, LOC106317394, LOC106317404, LOC106317408, LOC106317433, LOC106317449, LOC106317487, LOC106317499, LOC106317520, LOC106317522, LOC106317543, LOC106317561, LOC106317568, LOC106317575, LOC106317584,
LOC106317591, LOC106317602, LOC106317632, LOC106317633, LOC106317636, LOC106317655, LOC106317656, LOC106317676, LOC106317716, LOC106317722, LOC106317731, LOC106317735, LOC106317741, LOC106317743, LOC106317750, LOC106317769, LOC106317773, LOC106317798, LOC106317818, LOC106317828, LOC106317832, LOC106317834, LOC106317836, LOC106317838, LOC106317870,
LOC106317890, LOC106317892, LOC106317895, LOC106317913, LOC106317915, LOC106317925, LOC106317926, LOC106317937, LOC106317974, LOC106317977, LOC106317978, LOC106317990, LOC106318001, LOC106318003, LOC106318004, LOC106318013, LOC106318016, LOC106318035, LOC106318036, LOC106318045, LOC106318049, LOC106318062, LOC106318065, LOC106318072, LOC106318085,
LOC106318087, LOC106318100, LOC106318117, LOC106318124, LOC106318125, LOC106318133, LOC106318144, LOC106318146, LOC106318170, LOC106318175, LOC106318183, LOC106318189, LOC106318214, LOC106318215, LOC106318225, LOC106318231, LOC106318239, LOC106318242, LOC106318245, LOC106318250, LOC106318260, LOC106318264, LOC106318276, LOC106318279, LOC106318285,
LOC106318295, LOC106318298, LOC106318300, LOC106318308, LOC106318313, LOC106318319, LOC106318320, LOC106318333, LOC106318339, LOC106318340, LOC106318349, LOC106318350, LOC106318361, LOC106318362, LOC106318371, LOC106318375, LOC106318405, LOC106318418, LOC106318422, LOC106318429, LOC106318475, LOC106318477, LOC106318478, LOC106318516, LOC106318521,
LOC106318536, LOC106318540, LOC106318547, LOC106318550, LOC106318558, LOC106318559, LOC106318567, LOC106318600, LOC106318601, LOC106318617, LOC106318631, LOC106318643, LOC106318648, LOC106318650, LOC106318654, LOC106318655, LOC106318662, LOC106318677, LOC106318681, LOC106318690, LOC106318714, LOC106318720, LOC106318722, LOC106318731, LOC106318739,
LOC106318746, LOC106318748, LOC106318757, LOC106318762, LOC106318779, LOC106318791, LOC106318830, LOC106318831, LOC106318832, LOC106318865, LOC106318867, LOC106318880, LOC106318894, LOC106318924, LOC106318928, LOC106318932, LOC106318935, LOC106318952, LOC106318955, LOC106318962, LOC106318965, LOC106318979, LOC106318986, LOC106318988, LOC106318994,
LOC106318999, LOC106319001, LOC106319009, LOC106319022, LOC106319024, LOC106319027, LOC106319030, LOC106319034, LOC106319036, LOC106319038, LOC106319043, LOC106319051, LOC106319054, LOC106319069, LOC106319071, LOC106319083, LOC106319087, LOC106319093, LOC106319095, LOC106319143, LOC106319161, LOC106319168, LOC106319171, LOC106319198, LOC106319205,
LOC106319212, LOC106319216, LOC106319226, LOC106319229, LOC106319258, LOC106319261, LOC106319266, LOC106319281, LOC106319282, LOC106319291, LOC106319298, LOC106319312, LOC106319315, LOC106319316, LOC106319319, LOC106319323, LOC106319326, LOC106319333, LOC106319342, LOC106319357, LOC106319367, LOC106319385, LOC106319397, LOC106319400, LOC106319426,
LOC106319433, LOC106319443, LOC106319448, LOC106319451, LOC106319454, LOC106319461, LOC106319464, LOC106319466, LOC106319477, LOC106319478, LOC106319480, LOC106319481, LOC106319485, LOC106319494, LOC106319513, LOC106319515, LOC106319517, LOC106319523, LOC106319527, LOC106319538, LOC106319542, LOC106319554, LOC106319573, LOC106319575, LOC106319607,
LOC106319610, LOC106319618, LOC106319619, LOC106319647, LOC106319650, LOC106319663, LOC106319679, LOC106319683, LOC106319691, LOC106319723, LOC106319730, LOC106319762, LOC106319764, LOC106319777, LOC106319781, LOC106319782, LOC106319815, LOC106319816, LOC106319821, LOC106319846, LOC106319861, LOC106319869, LOC106319875, LOC106319877, LOC106319878,
LOC106319883, LOC106319886, LOC106319889, LOC106319922, LOC106319923, LOC106319925, LOC106319928, LOC106319935, LOC106319937, LOC106319944, LOC106319949, LOC106319968, LOC106320021, LOC106320034, LOC106320037, LOC106320082, LOC106320083, LOC106320090, LOC106320096, LOC106320108, LOC106320120, LOC106320142, LOC106320156, LOC106320174, LOC106320188,
LOC106320212, LOC106320214, LOC106320215, LOC106320221, LOC106320233, LOC106320237, LOC106320239, LOC106320241, LOC106320247, LOC106320288, LOC106320289, LOC106320302, LOC106320311, LOC106320312, LOC106320339, LOC106320353, LOC106320363, LOC106320372, LOC106320385, LOC106320402, LOC106320416, LOC106320422, LOC106320423, LOC106320445, LOC106320446,
LOC106320447, LOC106320481, LOC106320483, LOC106320488, LOC106320497, LOC106320501, LOC106320513, LOC106320521, LOC106320527, LOC106320547, LOC106320560, LOC106320566, LOC106320569, LOC106320586, LOC106320587, LOC106320619, LOC106320620, LOC106320639, LOC106320654, LOC106320679, LOC106320684, LOC106320716, LOC106320722, LOC106320728, LOC106320733,
LOC106320739, LOC106320743, LOC106320745, LOC106320776, LOC106320777, LOC106320785, LOC106320796, LOC106320842, LOC106320844, LOC106320864, LOC106320882, LOC106320893, LOC106320902, LOC106320910, LOC106320920, LOC106320952, LOC106320955, LOC106320956, LOC106320980, LOC106320987, LOC106320990, LOC106321002, LOC106321012, LOC106321020, LOC106321063,
LOC106321106, LOC106321144, LOC106321189, LOC106321193, LOC106321201, LOC106321210, LOC106321220, LOC106321224, LOC106321225, LOC106321236, LOC106321241, LOC106321252, LOC106321254, LOC106321257, LOC106321288, LOC106321303, LOC106321310, LOC106321423, LOC106321432, LOC106321439, LOC106321448, LOC106321471, LOC106321472, LOC106321479, LOC106321502,
LOC106321535, LOC106321545, LOC106321563, LOC106321574, LOC106321609, LOC106321620, LOC106321637, LOC106321672, LOC106321729, LOC106321771, LOC106321785, LOC106321803, LOC106321807, LOC106321815, LOC106321836, LOC106321840, LOC106321860, LOC106321863, LOC106321901, LOC106321912, LOC106321944, LOC106321958, LOC106321980, LOC106321997, LOC106322007,
LOC106322025, LOC106322053, LOC106322060, LOC106322088, LOC106322096, LOC106322115, LOC106322124, LOC106322133, LOC106322165, LOC106322166, LOC106322177, LOC106322180, LOC106322197, LOC106322215, LOC106322220, LOC106322231, LOC106322244, LOC106322253, LOC106322318, LOC106322342, LOC106322354, LOC106322443, LOC106322445, LOC106322447, LOC106322472,
LOC106322473, LOC106322475, LOC106322481, LOC106322488, LOC106322489, LOC106322493, LOC106322499, LOC106322555, LOC106322578, LOC106322579, LOC106322582, LOC106322590, LOC106322596, LOC106322608, LOC106322618, LOC106322624, LOC106322625, LOC106322634, LOC106322635, LOC106322644, LOC106322648, LOC106322652, LOC106322678, LOC106322679, LOC106322685,
LOC106322694, LOC106322712, LOC106322720, LOC106322748, LOC106322756, LOC106322764, LOC106322778, LOC106322785, LOC106322796, LOC106322828, LOC106322833, LOC106322841, LOC106322862, LOC106322866, LOC106322896, LOC106322914, LOC106322918, LOC106322948, LOC106322964, LOC106322971, LOC106322995, LOC106323056, LOC106323060, LOC106323074, LOC106323081,
LOC106323094, LOC106323109, LOC106323111, LOC106323112, LOC106323128, LOC106323129, LOC106323138, LOC106323154, LOC106323164, LOC106323169, LOC106323199, LOC106323218, LOC106323228, LOC106323235, LOC106323259, LOC106323268, LOC106323281, LOC106323294, LOC106323308, LOC106323341, LOC106323370, LOC106323374, LOC106323400, LOC106323413, LOC106323425,
LOC106323441, LOC106323446, LOC106323459, LOC106323476, LOC106323483, LOC106323502, LOC106323527, LOC106323560, LOC106323569, LOC106323571, LOC106323583, LOC106323594, LOC106323599, LOC106323600, LOC106323608, LOC106323652, LOC106323657, LOC106323664, LOC106323689, LOC106323692, LOC106323698, LOC106323720, LOC106323724, LOC106323727, LOC106323738,
LOC106323751, LOC106323755, LOC106323774, LOC106323776, LOC106323778, LOC106323787, LOC106323790, LOC106323798, LOC106323817, LOC106323818, LOC106323841, LOC106323848, LOC106323870, LOC106323873, LOC106323885, LOC106323886, LOC106323890, LOC106323904, LOC106323915, LOC106323917, LOC106323950, LOC106323975, LOC106323991, LOC106324001, LOC106324010,
LOC106324021, LOC106324039, LOC106324061, LOC106324065, LOC106324066, LOC106324073, LOC106324076, LOC106324096, LOC106324097, LOC106324103, LOC106324129, LOC106324136, LOC106324147, LOC106324154, LOC106324157, LOC106324159, LOC106324160, LOC106324182, LOC106324191, LOC106324200, LOC106324216, LOC106324226, LOC106324247, LOC106324251, LOC106324257,
LOC106324292, LOC106324322, LOC106324333, LOC106324347, LOC106324358, LOC106324370, LOC106324380, LOC106324400, LOC106324412, LOC106324424, LOC106324450, LOC106324451, LOC106324479, LOC106324480, LOC106324503, LOC106324518, LOC106324524, LOC106324525, LOC106324534, LOC106324550, LOC106324560, LOC106324562, LOC106324567, LOC106324600, LOC106324603,
LOC106324605, LOC106324619, LOC106324625, LOC106324653, LOC106324655, LOC106324671, LOC106324694, LOC106324698, LOC106324712, LOC106324740, LOC106324742, LOC106324743, LOC106324745, LOC106324746, LOC106324755, LOC106324773, LOC106324777, LOC106324785, LOC106324811, LOC106324819, LOC106324830, LOC106324839, LOC106324851, LOC106324880, LOC106324896,
LOC106324919, LOC106324921, LOC106324933, LOC106324939, LOC106324943, LOC106324959, LOC106324973, LOC106325006, LOC106325011, LOC106325019, LOC106325026, LOC106325051, LOC106325085, LOC106325086, LOC106325120, LOC106325121, LOC106325137, LOC106325138, LOC106325179, LOC106325187, LOC106325211, LOC106325221, LOC106325222, LOC106325229, LOC106325253,
LOC106325255, LOC106325281, LOC106325329, LOC106325332, LOC106325337, LOC106325364, LOC106325368, LOC106325380, LOC106325408, LOC106325417, LOC106325426, LOC106325429, LOC106325488, LOC106325489, LOC106325505, LOC106325520, LOC106325530, LOC106325556, LOC106325571, LOC106325591, LOC106325592, LOC106325597, LOC106325645, LOC106325651, LOC106325662,
LOC106325669, LOC106325675, LOC106325680, LOC106325686, LOC106325691, LOC106325707, LOC106325715, LOC106325735, LOC106325736, LOC106325757, LOC106325767, LOC106325768, LOC106325796, LOC106325849, LOC106325851, LOC106325859, LOC106325863, LOC106325868, LOC106325895, LOC106325927, LOC106325952, LOC106325956, LOC106325962, LOC106325963, LOC106325971,
LOC106326004, LOC106326008, LOC106326037, LOC106326064, LOC106326091, LOC106326148, LOC106326149, LOC106326169, LOC106326185, LOC106326203, LOC106326212, LOC106326215, LOC106326233, LOC106326250, LOC106326283, LOC106326301, LOC106326338, LOC106326343, LOC106326350, LOC106326354, LOC106326355, LOC106326369, LOC106326371, LOC106326376, LOC106326385,
LOC106326402, LOC106326410, LOC106326412, LOC106326413, LOC106326434, LOC106326442, LOC106326451, LOC106326457, LOC106326459, LOC106326469, LOC106326470, LOC106326480, LOC106326492, LOC106326494, LOC106326509, LOC106326522, LOC106326524, LOC106326534, LOC106326538, LOC106326548, LOC106326558, LOC106326565, LOC106326578, LOC106326588, LOC106326614,
LOC106326630, LOC106326640, LOC106326650, LOC106326668, LOC106326671, LOC106326709, LOC106326714, LOC106326716, LOC106326718, LOC106326726, LOC106326736, LOC106326740, LOC106326748, LOC106326753, LOC106326763, LOC106326766, LOC106326774, LOC106326797, LOC106326811, LOC106326814, LOC106326815, LOC106326825, LOC106326839, LOC106326880, LOC106326882,
LOC106326932, LOC106326938, LOC106326943, LOC106326961, LOC106326962, LOC106326965, LOC106326972, LOC106326975, LOC106326976, LOC106326990, LOC106326999, LOC106327000, LOC106327005, LOC106327025, LOC106327033, LOC106327041, LOC106327051, LOC106327058, LOC106327063, LOC106327098, LOC106327105, LOC106327108, LOC106327119, LOC106327128, LOC106327144,
LOC106327169, LOC106327175, LOC106327179, LOC106327185, LOC106327189, LOC106327203, LOC106327213, LOC106327222, LOC106327224, LOC106327229, LOC106327232, LOC106327240, LOC106327242, LOC106327249, LOC106327254, LOC106327287, LOC106327291, LOC106327292, LOC106327295, LOC106327320, LOC106327328, LOC106327330, LOC106327335, LOC106327341, LOC106327350,
LOC106327352, LOC106327366, LOC106327368, LOC106327371, LOC106327376, LOC106327380, LOC106327425, LOC106327459, LOC106327465, LOC106327497, LOC106327503, LOC106327512, LOC106327517, LOC106327521, LOC106327523, LOC106327524, LOC106327555, LOC106327564, LOC106327581, LOC106327631, LOC106327637, LOC106327657, LOC106327658, LOC106327660, LOC106327684,
LOC106327692, LOC106327761, LOC106327777, LOC106327797, LOC106327808, LOC106327811, LOC106327816, LOC106327820, LOC106327914, LOC106327927, LOC106327932, LOC106327951, LOC106327952, LOC106327960, LOC106327963, LOC106327998, LOC106328010, LOC106328011, LOC106328020, LOC106328026, LOC106328042, LOC106328050, LOC106328069, LOC106328077, LOC106328078
